beta-Lactam resistance - Acinetobacter gyllenbergii
KEGG pathway agyl01501
Organism: Acinetobacter gyllenbergii (Prokaryotes > Bacteria > other Gammaproteobacteria > Acinetobacter)
Derived from the reference map by orthology, which does not show that the pathway is active here.
Class: Human Diseases > Drug resistance: antimicrobial

[Interactions and regulation (reference wiring, genes placed by orthology)]
- FPL18_15595 [adeN] represses expression of FPL18_01965 [acrA]/FPL18_11235 [acrA]/FPL18_14490 [acrA], adeE group (adeE, adeJ, FPL18_11625 [acrB], FPL18_14485 [acrB]) and adeC/adeK/FPL18_04115 [oprM].
- adeS indirectly activates adeA, adeB and adeC.
- FPL18_07295 [ampC] inhibits beta-Lactam antibiotics.
- beta-Lactam antibiotics inhibits ponA, mrdA, ftsI and the complex of adeJ group (adeE, adeJ, adeB, FPL18_11625 [acrB], FPL18_14485 [acrB]) + adeA group (adeA, FPL18_01965 [acrA], FPL18_11235 [acrA], FPL18_14490 [acrA]) + adeC group (adeC, adeK, FPL18_00930 [tolC], FPL18_04115 [oprM]).
- beta-Lactam antibiotics indirectly activates FPL18_13490 [ampG].
- FPL18_13490 [ampG] indirectly activates nagZ.
- FPL18_07955 [blaOXA-286] inhibits beta-Lactam antibiotics.
- adeR indirectly activates adeA, adeB and adeC.

[Genes]
- FPL18_13490: AmpG family muropeptide MFS transporter [K08218]
- nagZ (FPL18_09640): beta-N-acetylhexosaminidase [K01207; EC 3.2.1.52]
- FPL18_07295: beta-lactamase [K01467; EC 3.5.2.6]
- FPL18_15595: TetR/AcrR family transcriptional regulator [K18137]
- FPL18_01965: efflux RND transporter periplasmic adaptor subunit [K03585]
- FPL18_11235: efflux RND transporter periplasmic adaptor subunit [K03585]
- FPL18_14490: efflux RND transporter periplasmic adaptor subunit [K03585]
- adeE (FPL18_01960): multidrug efflux RND transporter permease subunit AdeE [K18138]
- adeJ (FPL18_11230): multidrug efflux RND transporter permease subunit AdeJ [K18138]
- FPL18_11625: efflux RND transporter permease subunit [K18138]
- FPL18_14485: efflux RND transporter permease subunit [K18138]
- adeC (FPL18_01770): AdeC/AdeK/OprM family multidrug efflux complex outer membrane factor [K18139]
- FPL18_04115: efflux transporter outer membrane subunit [K18139]
- adeK (FPL18_11225): multidrug efflux RND transporter AdeIJK outer membrane channel subunit AdeK [K18139]
- adeS (FPL18_18785): two-component sensor histidine kinase AdeS [K18143; EC 2.7.13.3]
- adeR (FPL18_18795): efflux system DNA-binding response regulator AdeR [K18144]
- adeA (FPL18_18800): AdeA/AdeI family multidrug efflux RND transporter periplasmic adaptor subunit [K18145]
- adeB (FPL18_18805): multidrug efflux RND transporter permease subunit AdeB [K18146]
- adeC (FPL18_18810): AdeC/AdeK/OprM family multidrug efflux complex outer membrane factor [K18147]
- FPL18_00930: TolC family protein [K12340]
- ponA (FPL18_08470): penicillin-binding protein PBP1a [K05366; EC 2.4.99.28, 3.4.16.4]
- mrdA (FPL18_12275): penicillin-binding protein 2 [K05515; EC 3.4.16.4]
- ftsI (FPL18_08445): penicillin-binding protein PBP3 [K03587; EC 3.4.16.4]
- FPL18_07955: class D beta-lactamase OXA-286 [K21266; EC 3.5.2.6]

[Modules complete in this genome]
- Multidrug resistance, efflux pump AdeABC (M00649)
